Aminoacyl-tRNA synthetases in Ralstonia pseudosolanacearum GMI1000

Genome GCF_000009125.1 (Betaproteobacteria); 22 of 26 orthologous groups present.

- AlaS, Alanyl-tRNA synthetase (COG0013; EC 6.1.1.7): RS_RS04005 (WP_011000751.1, 884 aa)
  tRNA(Ala) + L-alanine + ATP = L-alanyl-tRNA(Ala) + AMP + diphosphate
- ArgS, Arginyl-tRNA synthetase (COG0018; EC 6.1.1.19): RS_RS01410 (WP_011000254.1, 600 aa)
  tRNA(Arg) + L-arginine + ATP = L-arginyl-tRNA(Arg) + AMP + diphosphate
- AspS, Aspartyl-tRNA synthetase (COG0173; EC 6.1.1.12): RS_RS02310 (WP_021155999.1, 607 aa)
  tRNA(Asp) + L-aspartate + ATP = L-aspartyl-tRNA(Asp) + AMP + diphosphate
- CysS, Cysteinyl-tRNA synthetase (COG0215; EC 6.1.1.16): RS_RS05815 (WP_011001117.1, 465 aa)
  tRNA(Cys) + L-cysteine + ATP = L-cysteinyl-tRNA(Cys) + AMP + diphosphate
- GatA, Asp-tRNAAsn/Glu-tRNAGln amidotransferase A subunit or related amidase (COG0154; EC 6.3.5.7): RS_RS00285 (WP_011000024.1, 495 aa), RS_RS02950 (WP_011000547.1, 448 aa)
  L-glutamyl-tRNA(Gln) + L-glutamine + ATP + H2O = L-glutaminyl-tRNA(Gln) + L-glutamate + ADP + phosphate + H(+)
- GatB, Asp-tRNAAsn/Glu-tRNAGln amidotransferase B subunit (COG0064): RS_RS00270 (WP_011000021.1, 488 aa)
- GatC, Asp-tRNAAsn/Glu-tRNAGln amidotransferase C subunit (COG0721): RS_RS00290 (WP_011000025.1, 99 aa)
- GlyS, Glycyl-tRNA synthetase beta subunit (COG0751; EC 6.1.1.14): RS_RS02610 (WP_011000483.1, 697 aa)
  tRNA(Gly) + glycine + ATP = glycyl-tRNA(Gly) + AMP + diphosphate
- GlyQ, Glycyl-tRNA synthetase alpha subunit (COG0752; EC 6.1.1.14): RS_RS02620 (WP_011000485.1, 325 aa)
  tRNA(Gly) + glycine + ATP = glycyl-tRNA(Gly) + AMP + diphosphate
- HisS, Histidyl-tRNA synthetase (COG0124; EC 6.1.1.21): RS_RS06090 (WP_043876579.1, 440 aa)
  tRNA(His) + L-histidine + ATP = L-histidyl-tRNA(His) + AMP + diphosphate + H(+)
- IleS, Isoleucyl-tRNA synthetase (COG0060; EC 6.1.1.5): RS_RS12340 (WP_011002375.1, 960 aa)
  tRNA(Ile) + L-isoleucine + ATP = L-isoleucyl-tRNA(Ile) + AMP + diphosphate
- LeuS, Leucyl-tRNA synthetase (COG0495; EC 6.1.1.4): RS_RS13730 (WP_011002651.1, 877 aa)
  tRNA(Leu) + L-leucine + ATP = L-leucyl-tRNA(Leu) + AMP + diphosphate
- LysU, Lysyl-tRNA synthetase (class II) (COG1190; EC 6.1.1.6): RS_RS05090 (WP_011000980.1, 510 aa)
  tRNA(Lys) + L-lysine + ATP = L-lysyl-tRNA(Lys) + AMP + diphosphate
- MetG, Methionyl-tRNA synthetase (COG0143; EC 6.1.1.10): RS_RS09170 (WP_011001756.1, 496 aa), RS_RS11955 (WP_011002304.1, 688 aa), RS_RS24060 (WP_011004686.1, 496 aa)
  tRNA(Met) + L-methionine + ATP = L-methionyl-tRNA(Met) + AMP + diphosphate
- PheS, Phenylalanyl-tRNA synthetase alpha subunit (COG0016; EC 6.1.1.20): RS_RS07960 (WP_011001523.1, 344 aa)
  tRNA(Phe) + L-phenylalanine + ATP = L-phenylalanyl-tRNA(Phe) + AMP + diphosphate + H(+)
- PheT, Phenylalanyl-tRNA synthetase beta subunit (COG0072; EC 6.1.1.20): RS_RS07965 (WP_011001524.1, 809 aa)
  tRNA(Phe) + L-phenylalanine + ATP = L-phenylalanyl-tRNA(Phe) + AMP + diphosphate + H(+)
- ProS, Prolyl-tRNA synthetase (COG0442; EC 6.1.1.15): RS_RS14080 (WP_011002723.1, 574 aa)
  tRNA(Pro) + L-proline + ATP = L-prolyl-tRNA(Pro) + AMP + diphosphate
- SerS, Seryl-tRNA synthetase (COG0172; EC 6.1.1.11): RS_RS11730 (WP_011002260.1, 438 aa)
  (1) tRNA(Ser) + L-serine + ATP = L-seryl-tRNA(Ser) + AMP + diphosphate + H(+). (2) tRNA(Sec) + L-serine + ATP = L-seryl-tRNA(Sec) + AMP + diphosphate + H(+)
- TrpS, Tryptophanyl-tRNA synthetase (COG0180; EC 6.1.1.2): RS_RS05690 (WP_011001093.1, 400 aa)
  tRNA(Trp) + L-tryptophan + ATP = L-tryptophyl-tRNA(Trp) + AMP + diphosphate + H(+)
- TyrS, Tyrosyl-tRNA synthetase (COG0162; EC 6.1.1.1): RS_RS02465 (WP_016724018.1, 423 aa)
  tRNA(Tyr) + L-tyrosine + ATP = L-tyrosyl-tRNA(Tyr) + AMP + diphosphate + H(+)
- ThrS, Threonyl-tRNA synthetase (COG0441; EC 6.1.1.3): RS_RS07940 (WP_011001520.1, 635 aa)
  tRNA(Thr) + L-threonine + ATP = L-threonyl-tRNA(Thr) + AMP + diphosphate + H(+)
- ValS, Valyl-tRNA synthetase (COG0525; EC 6.1.1.9): RS_RS11225 (WP_011002164.1, 968 aa), RS_RS20850 (WP_011004080.1, 650 aa)
  tRNA(Val) + L-valine + ATP = L-valyl-tRNA(Val) + AMP + diphosphate
Not found in this genome: AsnS (COG0017), GRS1 (COG0423), LysS (COG1384), SepRS (COG2024)
